Chloroalkane and chloroalkene degradation - Paenibacillus hunanensis
KEGG pathway phk00625
Organism: Paenibacillus hunanensis (Prokaryotes > Bacteria > Bacilli > Paenibacillus)
Derived from the reference map by orthology, which does not show that the pathway is active here.
Class: Metabolism > Xenobiotics biodegradation and metabolism

[Reactions]
* Chloroacetaldehyde => Chloroacetic acid. Chloroacetaldehyde + NAD+ + H2O <=> Chloroacetic acid + NADH + H+ (R05286, EC 1.2.1.3). Catalysed by aldehyde dehydrogenase (NAD+): SK066_21590.
* trans-3-Chloro-2-propene-1-ol => trans-3-Chloroallyl aldehyde. trans-3-Chloro-2-propene-1-ol + NAD+ <=> trans-3-Chloroallyl aldehyde + NADH + H+ (R05233, EC 1.1.1.1). Catalysed by S-(hydroxymethyl)glutathione dehydrogenase / alcohol dehydrogenase: SK066_12270; acetaldehyde dehydrogenase / alcohol dehydrogenase: adhE (SK066_08770).
* trans-3-Chloroallyl aldehyde => trans-3-Chloroacrylic acid. trans-3-Chloroallyl aldehyde + H2O <=> trans-3-Chloroacrylic acid + 2 H+ (R05237, EC 1.2.1.3). Catalysed by aldehyde dehydrogenase (NAD+): SK066_21590.
* cis-3-Chloro-2-propene-1-ol => cis-3-Chloroallyl aldehyde. cis-3-Chloro-2-propene-1-ol + NAD+ <=> cis-3-Chloroallyl aldehyde + NADH + H+ (R05234, EC 1.1.1.1). Catalysed by S-(hydroxymethyl)glutathione dehydrogenase / alcohol dehydrogenase: SK066_12270; acetaldehyde dehydrogenase / alcohol dehydrogenase: adhE.
* cis-3-Chloroallyl aldehyde => cis-3-Chloroacrylic acid. cis-3-Chloroallyl aldehyde + H2O <=> cis-3-Chloroacrylic acid + 2 H+ (R05238, EC 1.2.1.3). Catalysed by aldehyde dehydrogenase (NAD+): SK066_21590.
